# Arginine and proline metabolism - Blastococcus brunescens
KEGG pathway bbrg00330
Organism: Blastococcus brunescens (Prokaryotes > Bacteria > Actinomycetota > Blastococcus)
Projected from a reference pathway through KEGG orthologs, so not all of it need apply to this organism.
Class: Metabolism > Amino acid metabolism

[Reactions]
L-Glutamate => L-Glutamyl 5-phosphate. ATP + L-Glutamate <=> ADP + L-Glutamyl 5-phosphate (R00239, EC 2.7.2.11). Catalysed by glutamate 5-kinase: proB (U6N30_07745).
L-Proline => (S)-1-Pyrroline-5-carboxylate. L-Proline + Quinone <=> (S)-1-Pyrroline-5-carboxylate + Hydroquinone (R01253, EC 1.5.5.2). Catalysed by proline dehydrogenase: U6N30_06035.
L-Arginine => L-Ornithine. L-Arginine + H2O <=> L-Ornithine + Urea (R00551, EC 3.5.3.1). Catalysed by arginase: U6N30_12875.
4-Guanidinobutanamide => 4-Guanidinobutanoate. 4-Guanidinobutanamide + H2O <=> 4-Guanidinobutanoate + Ammonia (R03180, EC 3.5.1.4). Catalysed by amidase: U6N30_17670.
Creatinine => N-Methylhydantoin. Creatinine + H2O <=> N-Methylhydantoin + Ammonia (R02922, EC 3.5.4.21). Catalysed by cytosine/creatinine deaminase: U6N30_04500.

[Other genes on the map]
U6N30_10910: TIGR00300 family protein [K28013; EC 4.3.1.12]
